(R)-pantothenate biosynthesis in Streptomyces marincola

Class: Cofactor biosynthesis. Proteins placed by automatic annotation (unreviewed entries).

Sub-pathway: (R)-pantoate from 3-methyl-2-oxobutanoate
Step 1 of 2: 3-methyl-2-oxobutanoate hydroxymethyltransferase (EC 2.1.2.11). Genes: panB (CAG99_22010, A0A1W7D2G0)
  (6R)-5,10-methylene-5,6,7,8-tetrahydrofolate + 3-methyl-2-oxobutanoate + H2O = 2-dehydropantoate + (6S)-5,6,7,8-tetrahydrofolate [RHEA:11824]

Sub-pathway: beta-alanine from L-aspartate
Step 1 of 1: aspartate 1-decarboxylase (EC 4.1.1.11). Genes: panD (CAG99_04105, A0A1W7CTV0)
  L-aspartate + H(+) = beta-alanine + CO2 [RHEA:19497]

Sub-pathway: (R)-pantothenate from (R)-pantoate and beta-alanine
Step 1 of 1: pantoate--beta-alanine ligase (AMP-forming) (EC 6.3.2.1). Genes: panC (CAG99_11520, A0A1W7CX76)
  (R)-pantoate + beta-alanine + ATP = (R)-pantothenate + AMP + diphosphate + H(+) [RHEA:10912]
